Organism: Glycine max
Source: MapMan bin assignment (MapMan store resource 533)

Genes assigned to this bin (2):
- LOC100811697 (30S ribosomal protein S9)
- LOC100305975 (uncharacterized LOC100305975)

MapMan bin: Protein biosynthesis > organelle machinery > plastidial ribosome biogenesis > small ribosomal subunit proteome > component uS9c
Identifier: 17.6.2.3.9
Parent bin: Protein biosynthesis > organelle machinery > plastidial ribosome biogenesis > small ribosomal subunit proteome
